Organism: Miscanthus sinensis
Source: MapMan bin assignment (PLAZA 5.0)

Regulatory component DCP1 (7):
Misin02G008200, Misin03G063100, Misin04G095200, Misin09G041400, Misin10G026000, Misin14G034400, Misin15G053000

Hydrolase component DCP2 (5):
Misin01G173700, Misin18G226900, Misin07G313900, Misin19G251100, Misin18G240300

Regulatory component DCP5 (2):
Misin05G100600, MisinT478500

Scaffold component VCS (2):
MisinT359200, Misin08G266100

MapMan bin: RNA processing > RNA surveillance > mRNA deadenylation-dependent decay > mRNA decapping complex
Identifier: 16.4.2.2
Parent bin: RNA processing > RNA surveillance > mRNA deadenylation-dependent decay
Child terms with annotated genes: RNA processing > RNA surveillance > mRNA deadenylation-dependent decay > mRNA decapping complex > regulatory component DCP1 (7); RNA processing > RNA surveillance > mRNA deadenylation-dependent decay > mRNA decapping complex > hydrolase component DCP2 (5); RNA processing > RNA surveillance > mRNA deadenylation-dependent decay > mRNA decapping complex > regulatory component DCP5 (2); RNA processing > RNA surveillance > mRNA deadenylation-dependent decay > mRNA decapping complex > scaffold component VCS (2)
